One subsystem of 2490857.3 (emmamglass/ProbioticsAndWomensHealth), a genome-scale metabolic model of Lautropia dentalis: 41 reactions and 48 genes.
The model file names no subsystems; reactions are grouped by the subsystem or pathway that their identifiers have in BiGG, VMH, KEGG or MetaCyc, so a group may be only a fragment of its pathway.
Gene identifiers with a prefix, such as lmir:NCTC12852_00257, appear to be sequence matches in KEGG and can belong to other species.

- L-Glutamate1-semialdehyde <=> 5-Aminolevulinate in the cytosol. (S)-4-Amino-5-oxopentanoate 4,5-aminomutase (EC 5.4.3.8), encoded by lmir:NCTC12852_00257 or lmir:NCTC12852_02194 or amr:AM1_A0241 or snr:SNOUR_37845.
- 2 5-Aminolevulinate => 2 H2O + H+ + Porphobilinogen in the cytosol. 5-Aminolevulinate hydro-lyase(adding 5-aminolevulinate and (EC 4.2.1.24), encoded by lmir:NCTC12852_00764.
- 4 Porphobilinogen + H2O => Hydroxymethylbilane + 4 NH3 in the cytosol. (4-[2-carboxyethyl]-3-[carboxymethyl]pyrrol-2-yl)methyltransferase (hydrolysing) (EC 2.5.1.61, 4.3.1.8), encoded by lmir:NCTC12852_01596.
- Hydroxymethylbilane <=> UroporphyrinogenIII + H2O in the cytosol. Hydroxymethylbilane hydro-lyase(cyclizing) (EC 4.2.1.75), encoded by buo:BRPE64_ACDS06860 or ial:IALB_0540.
- 2 S-Adenosyl-L-methionine + UroporphyrinogenIII <=> Precorrin 2 + 2 S-Adenosyl-homocysteine + H+ in the cytosol. Uroporphyrinogen Methyltransferase (EC 2.1.1.107), encoded by buo:BRPE64_ACDS06860 or lmir:NCTC12852_02481 or mfla:GO485_25540 or lmir:NCTC12852_00480.
- S-Adenosyl-L-methionine + Cobalt-precorrin 5B <=> Cobalt-precorrin 6 + S-Adenosyl-homocysteine + H+ in the cytosol. S-Adenosyl-L-Methionine:Cobalt-Precorrin-5B (C1)-Methyltransferase (EC 2.1.1.195), encoded by fpra:CG447_11805 or fpr:FP2_02770 or lmir:NCTC12852_01759 or pth:PTH_0951 or fpa:FPR_29210.
- Precorrin 3B + S-Adenosyl-L-methionine <=> Precorrin 4 + S-Adenosyl-homocysteine + 2 H+ in the cytosol. S-Adenosyl-L-methionine:precorrin-3B C17-methyltransferase (EC 2.1.1.131), encoded by lmir:NCTC12852_01764.
- Cobalt-precorrin 3 + S-Adenosyl-L-methionine <=> Cobalt-precorrin 4 + S-Adenosyl-homocysteine + H+ in the cytosol. precorrin-3B C17-methyltransferase (EC 2.1.1.131), encoded by lmir:NCTC12852_01764.
- Precorrin 6B + 2 S-Adenosyl-L-methionine <=> Precorrin 8 + CO2 + 2 S-Adenosyl-homocysteine + 2 H+ in the cytosol. S-Adenosyl-L-Methionine:1-Precorrin-6Y C5,15-Methyltransferase (C-12-Decarboxylating) (EC 2.1.1.132), encoded by lmir:NCTC12852_01760 or amij:EQM06_06515.
- S-Adenosyl-L-methionine + Precorrin 4 <=> Precorrin 5 + S-Adenosyl-homocysteine + H+ in the cytosol. S-adenosyl-L-methionine:precorrin-4 C11 methyltransferase (EC 2.1.1.133), encoded by mpt:Mpe_B0438.
- S-Adenosyl-L-methionine + Cobalt-precorrin 4 <=> S-Adenosyl-homocysteine + Cobalt-precorrin 5 in the cytosol. Precorrin-4 C11-Methyltransferase (EC 2.1.1.133), encoded by mpt:Mpe_B0438.
- Cobalt-precorrin 5 + H2O <=> Cobalt-precorrin 5B + H+ + Acetaldehyde in the cytosol. Cobalt-Precorrin5A Hydrolase (EC 3.7.1.12), encoded by lmir:NCTC12852_01762 or lmir:NCTC12852_01761.
- 3 H+ + Precorrin 8 <=> Hydrogenobyrinate in the cytosol. Precorrin 8X 11,12-methylmutase (EC 5.4.1.2, 5.4.99.61), encoded by lmir:NCTC12852_01758.
- Hydrogenobyrinate + 2 H2O + 2 ATP + 2 L-Glutamine <=> Hydrogenobyrinate diamide + 2 ADP + 2 Phosphate + 2 L-Glutamate + 2 H+ in the cytosol. rxn06887 (EC 6.3.5.9), encoded by lmir:NCTC12852_01755.
- Cobyrinate + 2 H2O + 2 ATP + 2 L-Glutamine <=> Cob(II)yrinate diamide + 2 ADP + 2 Phosphate + 2 L-Glutamate + 2 H+ in the cytosol. Cobyrinate:L-Glutamine Amido-Ligase (Adp-Forming) (EC 6.3.5.11), encoded by lmir:NCTC12852_01755.
- 4 H2O + 4 ATP + 4 L-Glutamine + Adenosyl cobyrinate diamide <=> Adenosylcobyric acid + 4 ADP + 4 Phosphate + 4 L-Glutamate + 4 H+ in the cytosol. adenosylcobyric acid synthase (glutamine-hydrolysing) (EC 6.3.5.10), encoded by lmir:NCTC12852_02417.
- (R)-1-Aminopropan-2-yl phosphate + ATP + Adenosylcobyric acid <=> ADP + Phosphate + H+ + Adenosyl cobinamide phosphate in the cytosol. Adenosylcobinamide-Phosphate Synthase (EC 6.3.1.10), encoded by lmir:NCTC12852_01765.
- Adenosyl cobinamide + GTP <=> Adenosyl cobinamide phosphate + GDP + H+ in the cytosol. rxn04413 (EC 2.7.1.156), encoded by hyr:BSY239_2019.
- GTP + Adenosyl cobinamide phosphate <=> Adenosylcobinamide-GDP + PPi in the cytosol. Adenosyl cobinamide phosphate guanyltransferase (EC 2.7.7.62), encoded by hyr:BSY239_2019.
- Adenosylcobinamide-GDP + alpha-Ribazole <=> Calomide + H+ + GMP in the cytosol. Cobs (EC 2.7.8.26), encoded by lmir:NCTC12852_02415.
- Cbl + ATP <=> Calomide + Triphosphate in the cytosol. Atp:Cob(I)Alamin Co-Beta-Adenosyltransferase (EC 2.5.1.17), encoded by lmir:NCTC12852_02418.
- Cobinamide + ATP <=> Triphosphate + Adenosyl cobinamide in the cytosol. ATP:cobinamide Cobeta-adenosyltransferase (EC 2.5.1.17), encoded by lmir:NCTC12852_02418.
- Cob(I)yrinate diamide + ATP <=> Adenosyl cobyrinate diamide + Triphosphate in the cytosol. ATP:cob(I)yrinic acid-a,c-diamide Cobeta-adenosyltransferase (EC 2.5.1.17), encoded by lmir:NCTC12852_02418.
- Adenosyl cobinamide + ATP <=> Adenosyl cobinamide phosphate + ADP + H+ in the cytosol. Adenosyl cobinamide kinase (EC 2.7.1.156), encoded by hyr:BSY239_2019.
- 1-Aminopropan-2-ol + ATP + Adenosylcobyric acid <=> ADP + Phosphate + H+ + Adenosyl cobinamide in the cytosol. adenosylcobyric acid:(R)-1-aminopropan-2-ol ligase (ADP-forming) (EC 6.3.1.10), encoded by lmir:NCTC12852_01765.
- NAD + Precorrin 2 <=> NADH + 2 H+ + Sirohydrochlorin in the cytosol. S-Adenosyl-L-methionine:uroporphyrin-III C-methyltransferase (EC 1.3.1.76), encoded by lmir:NCTC12852_02481.
- Co2+ + Sirohydrochlorin <=> Cobalt-precorrin 2 + 2 H+ in the cytosol. Anaerobic Cobalt Chelatase (EC 4.99.1.3), encoded by lmir:NCTC12852_01757 or kal:KALB_1452.
- Sirohydrochlorin + Fe2+ <=> Siroheme + 2 H+ in the cytosol. Sirohydrochlorin Ferrochelatase (EC 4.99.1.4), encoded by lmir:NCTC12852_02481.
- 4 H+ + UroporphyrinogenIII => 4 CO2 + CoproporphyrinogenIII in the cytosol. Uroporphyrinogen Iii Decarboxylase (EC 4.1.1.37), encoded by lmir:NCTC12852_00590.
- CoproporphyrinogenIII + 2 S-Adenosyl-L-methionine <=> 2 5'-Deoxyadenosine + 2 CO2 + 2 L-Methionine + ProtoporphyrinogenIX in the cytosol. Coproporphyrinogen-Iii:S-Adenosyl-L-Methionine Oxidoreductase(Decarboxylating) (EC 1.3.98.3, 1.3.99.22), encoded by lmir:NCTC12852_02370 or sti:Sthe_2394.
- 3 O2 + 2 ProtoporphyrinogenIX <=> 6 H2O + 2 Protoporphyrin in the cytosol. Protoporphyrinogen Oxidase (Ppox) (EC 1.3.3.4), encoded by dwd:DSCW_26300.
- Mg + H2O + ATP + Protoporphyrin <=> Mg-protoporphyrin IX + ADP + Phosphate + 3 H+ in the cytosol. Magnesium-protoporphyrin IX chelatase (EC 6.6.1.1), encoded by nsr:NS506_06356 or paut:Pdca_14000 or mka:MK0192.
- Protoporphyrin + Fe2+ <=> Heme + 2 H+ in the cytosol. FCLT (EC 4.99.1.1), encoded by lmir:NCTC12852_02203.
- H2O + Heme + Farnesyldiphosphate <=> hemeO + PPi + H+ in the cytosol. Heme O Biosynthesis (EC 2.5.1.-), encoded by tin:Tint_2586.
- O2 + 2 H+ + CoproporphyrinogenIII => 2 H2O + 2 CO2 + ProtoporphyrinogenIX in the cytosol. Coproporphyrinogen Iii Oxidase (EC 1.3.3.3), encoded by lmir:NCTC12852_01140.
- 4 Fe2+ + O2 + 4 H+ <=> 4 fe3 + 2 H2O in the cytosol. Ferroxidase, Iron Ii:Oxygen Oxidoreductase (EC 1.16.3.1), encoded by magq:MGMAQ_2172.
- Protochlorophyllide + H2O + ATP + H+ <=> Chlorophyllide + ADP + Phosphate in the cytosol. Atp-Dependent Ferredoxin:Protochlorophyllide-A 7,8-Oxidoreductase (EC 1.18.-.-, 1.3.7.7), encoded by hbc:AEM38_14685.
- Dimethylbenzimidazole + Nicotinate ribonucleotide <=> H+ + Niacin + alpha-Ribazole 5'-phosphate in the cytosol. CobT (EC 2.4.2.21), encoded by bpsa:BBU_1201 or bpl:BURPS1106A_1037 or lmir:NCTC12852_02416.
- alpha-Ribazole 5'-phosphate + H2O => alpha-Ribazole + Phosphate in the cytosol. alpha-ribazole 5-phosphate phosphatase (EC 3.1.3.73), encoded by kre:GWK63_00375 or lmir:NCTC12852_02414.
- Cobalt-precorrin 8 <=> H+ + Cobyrinate in the cytosol. precorrin-8X methylmutase (EC 5.4.1.2, 5.4.99.60), encoded by lmir:NCTC12852_01758.
- UroporphyrinogenI + 4 H+ => CoproporphyrinogenI + 4 CO2 in the cytosol. RXN-10642 (EC 4.1.1.37), encoded by lmir:NCTC12852_00590.

Subsystem: Porphyrin and chlorophyll metabolism